Cyanate degradation

Organism: Oryza sativa aus subgroup
Source: Plant Reactome R-OKA-1119586; GO: cyanate catabolic process (GO:0009440)

Inferred computationally, by protein orthology, from the curated rice pathway; names of forms and residue numbers follow that pathway's proteins.

Part of: Inorganic nutrients metabolism

Steps:

1. carbonic anhydrase
Equation: CO2 + H2O → HCO3-
Location: cytosol
Catalyst: carbonate dehydratase, carbonate dehydratase activity (EC 4.2.1.1)
Where:
  HCO3- = hydrogencarbonate
  carbonate dehydratase = any of Os02t0533300-01, Os01t0639900-01

Genes (2): Os01t0639900-01, Os02t0533300-01